# Renin secretion - Arvicanthis niloticus (African grass rat)
KEGG pathway anu04924
Organism: Arvicanthis niloticus (African grass rat) (Eukaryotes > Animals > Mammals > Rodents)
Derived from the reference map by orthology, which does not show that the pathway is active here.
Class: Organismal Systems > Endocrine system

[Interactions and regulation (reference wiring, genes placed by orthology)]
- L-Adrenaline activates Adrb1/Adrb2/Adrb3.
- Adrb1/Adrb2/Adrb3 activates 117703732 [GNAS]/117703734 [GNAS].
- 117703732 [GNAS]/117703734 [GNAS] activates Adcy5/Adcy6.
- Adcy5/Adcy6 activates 3',5'-Cyclic AMP.
- 3',5'-Cyclic AMP activates Prkacb/Prkaca.
- Prkacb/Prkaca activates Creb1 and Kcnma1.
- Creb1 induces expression of Ren.
- L-Noradrenaline activates Adrb1/Adrb2/Adrb3.
- Prostaglandin E2 activates Ptger2/Ptger4.
- Ptger2/Ptger4 activates 117703732 [GNAS]/117703734 [GNAS].
- Adenosine activates Adora1.
- Adora1 activates Gnai2/Gnai3/Gnai1.
- Gnai2/Gnai3/Gnai1 inhibits Adcy5/Adcy6.
- Adcyap1 activates Adcyap1r1.
- Adcyap1r1 activates 117703732 [GNAS]/117703734 [GNAS].
- Aqp1 indirectly activates Ptger2/Ptger4.
- Calcium cation inhibits Adcy5/Adcy6.
- Edn1/Edn3 activates Ednra.
- Ednra activates Gnaq.
- Ednra inhibits Kcnj2.
- Gnaq activates Plcb4 group (Plcb4, Plcb1, Plcb2, Plcb3).
- Plcb4 group activates D-myo-Inositol 1,4,5-trisphosphate.
- D-myo-Inositol 1,4,5-trisphosphate activates Itpr1/Itpr2/Itpr3.
- Agtr1/117713323 [AGTR1] activates Angiotensin II.
- Agtr1/117713323 [AGTR1] activates Gnaq.
- Calcium cation activates Pde1a/Pde1b/Pde1c and Calm1 group (Calm1, Calml4, Calm3, Calml3, Calml5, Calm2, 117715216 [CALM], 117722538 [CALM]).
- Calm1 group activates Ppp3cb group (Ppp3cb, Ppp3cc, Ppp3ca, Ppp3r2, Ppp3r1, 117701820 [PPP3R]).
- Nitric oxide activates Gucy1a2 group (Gucy1a2, Gucy1a1, Gucy1b1, 117705549 [GUCY1B]).
- Gucy1a2 group activates 3',5'-Cyclic GMP.
- 3',5'-Cyclic GMP inhibits Pde3a/Pde3b.
- Nppa activates Npr1.
- Npr1 activates 3',5'-Cyclic GMP.

[Genes]
- 117710946: angiotensin-converting enzyme-like protein Ace3 [K01283; EC 3.4.15.1]
- 117711678: angiotensin-converting enzyme [K01283; EC 3.4.15.1]
- Ctsb (117705316): cathepsin B [K01363; EC 3.4.22.1]
- Ren (117716350): renin [K01380; EC 3.4.23.15]
- Calm1 (117697522): calmodulin-1 [K02183]
- Calml4 (117699053): calmodulin-like protein 4 isoform X1 [K02183]
- Calm3 (117700456): calmodulin-3 [K02183]
- Calml3 (117713333): calmodulin-like protein 3 [K02183]
- Calml5 (117713892): calmodulin-like protein 5 [K02183]
- 117715216: calmodulin [K02183]
- Calm2 (117716931): calmodulin-2 [K02183]
- 117722538: calmodulin [K02183]
- Calm1 (143436876): calmodulin-1 [K02183]
- Calml4 (143439388): calmodulin-like protein 4 isoform X1 [K02183]
- Calm3 (143440491): calmodulin-3 [K02183]
- Adrb1 (117724294): beta-1 adrenergic receptor [K04141]
- Adrb2 (117719510): beta-2 adrenergic receptor [K04142]
- Adrb3 (117721874): beta-3 adrenergic receptor isoform X1 [K04143]
- Agtr1 (117707297): type-1 angiotensin II receptor [K04166]
- 117713323: type-1 angiotensin II receptor A [K04166]
- Ednra (117723408): endothelin-1 receptor [K04197]
- Ptger2 (117705736): prostaglandin E2 receptor EP2 subtype [K04259]
- Ptger4 (117723672): prostaglandin E2 receptor EP4 subtype isoform X1 [K04261]
- Adora1 (117716248): adenosine receptor A1 isoform X1 [K04265]
- Prkacb (117706647): cAMP-dependent protein kinase catalytic subunit beta isoform X1 [K04345; EC 2.7.11.11]
- Prkaca (117723055): cAMP-dependent protein kinase catalytic subunit alpha isoform X2 [K04345; EC 2.7.11.11]
- Ppp3cb (117705132): serine/threonine-protein phosphatase 2B catalytic subunit beta isoform isoform X1 [K04348; EC 3.1.3.16]
- Ppp3cc (117705334): serine/threonine-protein phosphatase 2B catalytic subunit gamma isoform isoform X1 [K04348; EC 3.1.3.16]
- Ppp3ca (117706625): serine/threonine-protein phosphatase 2B catalytic subunit alpha isoform isoform X1 [K04348; EC 3.1.3.16]
- Adcyap1r1 (117720827): pituitary adenylate cyclase-activating polypeptide type I receptor isoform X1 [K04587]
- Gnai2 (117693315): guanine nucleotide-binding protein G(i) subunit alpha-2 [K04630]
- Gnai3 (117706851): guanine nucleotide-binding protein G(i) subunit alpha [K04630]
- Gnai1 (117720623): guanine nucleotide-binding protein G(i) subunit alpha-1 [K04630]
- 117703732: guanine nucleotide-binding protein G(s) subunit alpha [K04632]
- 117703734: guanine nucleotide-binding protein G(s) subunit alpha [K04632]
- Gnaq (117705469): guanine nucleotide-binding protein G(q) subunit alpha [K04634]
- Cacna1c (117715086): voltage-dependent L-type calcium channel subunit alpha-1C [K04850]
- Cacna1d (117705045): voltage-dependent L-type calcium channel subunit alpha-1D isoform X1 [K04851]
- Cacna1f (117695376): voltage-dependent L-type calcium channel subunit alpha-1F isoform X1 [K04853]
- Cacna1s (117716104): voltage-dependent L-type calcium channel subunit alpha-1S isoform X1 [K04857]
- Kcnma1 (117705827): potassium large conductance calcium-activated channel subfamily M alpha member 1 [K04936]
- Itpr1 (117714720): inositol 1,4,5-trisphosphate-gated calcium channel ITPR1 [K04958]
- Itpr2 (117714743): inositol 1,4,5-trisphosphate-gated calcium channel ITPR2 [K04959]
- Itpr3 (117724336): inositol 1,4,5-trisphosphate-gated calcium channel ITPR3 isoform X1 [K04960]
- Kcnj2 (117711609): potassium inwardly-rectifying channel subfamily J member 2 [K04996]
- Clca1 (117707192): calcium-activated chloride channel regulator 1 [K05027]
- Clca2 (117706541): calcium-activated chloride channel regulator 2 [K05028]
- 117707078: calcium-activated chloride channel regulator 3A-1-like [K05030]
- Clca4 (117707083): calcium-activated chloride channel regulator 4 [K05030]
- Edn3 (117704588): endothelin-3 [K05227]
- Adcyap1 (117693505): pituitary adenylate cyclase-activating polypeptide [K05262]
- Plcb4 (117703017): 1-phosphatidylinositol 4,5-bisphosphate phosphodiesterase beta-4 isoform X8 [K05858; EC 3.1.4.11]
- Plcb1 (117703351): LOW QUALITY PROTEIN: 1-phosphatidylinositol 4,5-bisphosphate phosphodiesterase beta-1 [K05858; EC 3.1.4.11]
- Plcb2 (117703529): 1-phosphatidylinositol 4,5-bisphosphate phosphodiesterase beta-2 isoform X2 [K05858; EC 3.1.4.11]
- Plcb3 (117712005): 1-phosphatidylinositol 4,5-bisphosphate phosphodiesterase beta-3 isoform X1 [K05858; EC 3.1.4.11]
- Creb1 (117705049): cyclic AMP-responsive element-binding protein 1 isoform X1 [K05870]
- 117701820: serine/threonine-protein phosphatase 2B regulatory subunit [K06268]
- Ppp3r2 (117709539): calcineurin subunit B type 2 [K06268]
- Ppp3r1 (117712605): calcineurin subunit B type 1 [K06268]
- Adcy5 (117717749): adenylate cyclase type 5 [K08045; EC 4.6.1.1]
- Adcy6 (117718589): adenylate cyclase type 6 [K08046; EC 4.6.1.1]
- 117701700: angiotensinogen [K09821]
- Agt (117722914): angiotensinogen [K09821]
- Aqp1 (117720721): aquaporin-1 [K09864]
- Gucy1a2 (117699770): guanylate cyclase soluble subunit alpha-2 [K12318; EC 4.6.1.2]
- Gucy1a1 (117707127): guanylate cyclase soluble subunit alpha-1 [K12318; EC 4.6.1.2]
- Gucy1a2 (143439715): guanylate cyclase soluble subunit alpha-2 [K12318; EC 4.6.1.2]
- 117705549: guanylate cyclase soluble subunit beta-2 isoform X1 [K12319; EC 4.6.1.2]
- Gucy1b1 (117707617): guanylate cyclase soluble subunit beta-1 [K12319; EC 4.6.1.2]
- Npr1 (117706967): atrial natriuretic peptide receptor 1 [K12323; EC 4.6.1.2]
- Nppa (117709285): natriuretic peptide A [K12334]
- Pde3b (117696410): cGMP-inhibited 3',5'-cyclic phosphodiesterase 3B [K13296; EC 3.1.4.17]
- Pde1a (117703435): calcium/calmodulin-dependent 3',5'-cyclic nucleotide phosphodiesterase 1A [K13755; EC 3.1.4.17]
- Pde1b (117718548): calcium/calmodulin-dependent 3',5'-cyclic nucleotide phosphodiesterase 1B isoform X1 [K13755; EC 3.1.4.17]
- Pde1c (117720661): calcium/calmodulin-dependent 3',5'-cyclic nucleotide phosphodiesterase 1C isoform X1 [K13755; EC 3.1.4.17]
- Orai1 (117697669): calcium release-activated calcium channel protein 1 isoform X1 [K16056]
- 143437754: calcium release-activated calcium channel protein 1 [K16056]
- Edn1 (117713961): endothelin-1 [K16366]
- Pde3a (117715591): cGMP-inhibited 3',5'-cyclic phosphodiesterase A [K19021; EC 3.1.4.17]
- Prkg2 (117699970): cGMP-dependent protein kinase 2 [K19477; EC 2.7.11.12]
- Prkg2 (143439825): cGMP-dependent protein kinase 2 isoform X1 [K19477; EC 2.7.11.12]
